Lipoprotein biosynthesis (signal peptide cleavage) in Kitasatospora xanthocidica

Class: Protein modification. Proteins placed by automatic annotation (unreviewed entries).

Other members. Genes: lspA (DR950_16140, A0A372ZT84), lspA (DR950_34005, A0A373A3E6)
